A KEGG organism pathway
Organism: Mycolicibacterium aurum (Prokaryotes > Bacteria > Actinomycetota > Mycolicibacterium)
Genes are placed on KEGG's reference pathway by orthology. The organism may not use every step.

[Genes]
- rplA (NCTC10437_01019): large subunit ribosomal protein L1 [K02863]
- rplJ (NCTC10437_01035): large subunit ribosomal protein L10 [K02864]
- rplK (NCTC10437_01018): large subunit ribosomal protein L11 [K02867]
- rplN (NCTC10437_01104): large subunit ribosomal protein L14 [K02874]
- rplO (NCTC10437_01113): large subunit ribosomal protein L15 [K02876]
- rplP (NCTC10437_01098): large subunit ribosomal protein L16 [K02878]
- rplQ (NCTC10437_01164): large subunit ribosomal protein L17 [K02879]
- rplR (NCTC10437_01110): large subunit ribosomal protein L18 [K02881]
- rplS (NCTC10437_02044): large subunit ribosomal protein L19 [K02884]
- rplT (NCTC10437_03176): large subunit ribosomal protein L20 [K02887]
- rplU (NCTC10437_03725): large subunit ribosomal protein L21 [K02888]
- rplV (NCTC10437_01096): large subunit ribosomal protein L22 [K02890]
- rplW (NCTC10437_01093): large subunit ribosomal protein L23 [K02892]
- rplX (NCTC10437_01105): large subunit ribosomal protein L24 [K02895]
- rplY (NCTC10437_04511): large subunit ribosomal protein L25 [K02897]
- rpmA (NCTC10437_03724): large subunit ribosomal protein L27 [K02899]
- rpmB_1 (NCTC10437_02001): large subunit ribosomal protein L28 [K02902]
- rpmB_2 (NCTC10437_05235): large subunit ribosomal protein L28 [K02902]
- rpmC (NCTC10437_01099): large subunit ribosomal protein L29 [K02904]
- rplC (NCTC10437_01091): large subunit ribosomal protein L3 [K02906]
- rpmD (NCTC10437_01112): large subunit ribosomal protein L30 [K02907]
- rpmE (NCTC10437_04080): large subunit ribosomal protein L31 [K02909]
- rpmE2 (NCTC10437_05094): large subunit ribosomal protein L31 [K02909]
- rpmF (NCTC10437_04562): large subunit ribosomal protein L32 [K02911]
- rpmG2_1 (NCTC10437_01011): large subunit ribosomal protein L33 [K02913]
- rpmG2_2 (NCTC10437_05236): large subunit ribosomal protein L33 [K02913]
- rpmI (NCTC10437_03177): large subunit ribosomal protein L35 [K02916]
- rplD (NCTC10437_01092): large subunit ribosomal protein L4 [K02926]
- rplE (NCTC10437_01106): large subunit ribosomal protein L5 [K02931]
- rplF (NCTC10437_01109): large subunit ribosomal protein L6 [K02933]
- rplL (NCTC10437_01036): large subunit ribosomal protein L7/L12 [K02935]
- rplI (NCTC10437_05710): large subunit ribosomal protein L9 [K02939]
- rpsA (NCTC10437_03205): small subunit ribosomal protein S1 [K02945]
- rpsJ (NCTC10437_01090): small subunit ribosomal protein S10 [K02946]
- rpsK (NCTC10437_01161): small subunit ribosomal protein S11 [K02948]
- rpsL (NCTC10437_01061): small subunit ribosomal protein S12 [K02950]
- rpsM (NCTC10437_01160): small subunit ribosomal protein S13 [K02952]
- rpsZ (NCTC10437_01107): small subunit ribosomal protein S14 [K02954]
- rpsN (NCTC10437_05237): small subunit ribosomal protein S14 [K02954]
- rpsO (NCTC10437_02201): small subunit ribosomal protein S15 [K02956]
- rpsP (NCTC10437_02039): small subunit ribosomal protein S16 [K02959]
- rpsQ (NCTC10437_01100): small subunit ribosomal protein S17 [K02961]
- rpsR1 (NCTC10437_05238): small subunit ribosomal protein S18 [K02963]
- rpsR (NCTC10437_05711): small subunit ribosomal protein S18 [K02963]
- rpsS (NCTC10437_01095): small subunit ribosomal protein S19 [K02965]
- rpsB (NCTC10437_02062): small subunit ribosomal protein S2 [K02967]
- rpsT (NCTC10437_03689): 30S ribosomal protein S20 [K02968]
- rpsC (NCTC10437_01097): small subunit ribosomal protein S3 [K02982]
- rpsD (NCTC10437_01162): small subunit ribosomal protein S4 [K02986]
- rpsE (NCTC10437_01111): small subunit ribosomal protein S5 [K02988]
- rpsF (NCTC10437_05713): small subunit ribosomal protein S6 [K02990]
- rpsG (NCTC10437_01062): small subunit ribosomal protein S7 [K02992]
- rpsH (NCTC10437_01108): small subunit ribosomal protein S8 [K02994]
- rpsI (NCTC10437_01184): small subunit ribosomal protein S9 [K02996]

The pathway described above: Ribosome - Mycolicibacterium aurum
KEGG pathway mauu03010
Class: Genetic Information Processing > Translation
